L-phenylalanine biosynthesis in Cajanus cajan

Class: Amino-acid biosynthesis. Proteins placed by automatic annotation (unreviewed entries).

Sub-pathway: L-phenylalanine from L-arogenate
Step 1 of 1: arogenate dehydratase (EC 4.2.1.91). Genes: KK1_022282 (A0A151TNK6)
  L-arogenate + H(+) = L-phenylalanine + CO2 + H2O [RHEA:12536]

Sub-pathway: phenylpyruvate from prephenate
Step 1 of 1: prephenate dehydratase (EC 4.2.1.51); arogenate dehydratase (EC 4.2.1.91). Genes: KK1_004542 (A0A151STV5), KK1_022091 (A0A151TN30)
  prephenate + H(+) = 3-phenylpyruvate + CO2 + H2O [RHEA:21648]
  L-arogenate + H(+) = L-phenylalanine + CO2 + H2O [RHEA:12536]

Not placed at a step:
Other members. Genes: KK1_017321 (A0A151T6X2)
